# Lysine biosynthesis - Paenibacillus amylolyticus
KEGG pathway pamy00300
Organism: Paenibacillus amylolyticus (Prokaryotes > Bacteria > Bacilli > Paenibacillus)
The steps and any description are KEGG's general ones. This genome's genes are matched to them by orthology.
Class: Metabolism > Amino acid metabolism

Reactions
- 4-Phospho-L-aspartate => L-Aspartate 4-semialdehyde. L-Aspartate 4-semialdehyde + Orthophosphate + NADP+ <=> 4-Phospho-L-aspartate + NADPH + H+ (R02291, EC 1.2.1.11). Catalysed by aspartate-semialdehyde dehydrogenase: asd (V6668_13845).
- L-Homoserine <=> L-Aspartate 4-semialdehyde. L-Homoserine + NAD+ <=> L-Aspartate 4-semialdehyde + NADH + H+ (R01773, EC 1.1.1.3). Catalysed by homoserine dehydrogenase: V6668_23685.
- L-Homoserine <=> L-Aspartate 4-semialdehyde. L-Homoserine + NADP+ <=> L-Aspartate 4-semialdehyde + NADPH + H+ (R01775, EC 1.1.1.3). Catalysed by homoserine dehydrogenase: V6668_23685.
